RNA biosynthesis > RNA polymerase II-dependent transcription > transcription co-activation > MEDIATOR complex > tail module
Solanum tuberosum, MapMan bin assignment (Mercator4 v7, UniTato)

Identifier: 14.3.4.5.3
Parent bin: RNA biosynthesis > RNA polymerase II-dependent transcription > transcription co-activation > MEDIATOR complex
Child terms with annotated genes: RNA biosynthesis > RNA polymerase II-dependent transcription > transcription co-activation > MEDIATOR complex > tail module > component *(MED14) (2); RNA biosynthesis > RNA polymerase II-dependent transcription > transcription co-activation > MEDIATOR complex > tail module > component *(MED2/MED29/MED32) (2); RNA biosynthesis > RNA polymerase II-dependent transcription > transcription co-activation > MEDIATOR complex > tail module > component *(MED3/MED27) (1); RNA biosynthesis > RNA polymerase II-dependent transcription > transcription co-activation > MEDIATOR complex > tail module > component *(MED5/MED24/MED33) (3); RNA biosynthesis > RNA polymerase II-dependent transcription > transcription co-activation > MEDIATOR complex > tail module > component *(MED15) (2); RNA biosynthesis > RNA polymerase II-dependent transcription > transcription co-activation > MEDIATOR complex > tail module > component *(MED16) (1); RNA biosynthesis > RNA polymerase II-dependent transcription > transcription co-activation > MEDIATOR complex > tail module > component *(MED23) (3)

RNA biosynthesis > RNA polymerase II-dependent transcription > transcription co-activation > MEDIATOR complex > tail module > component *(MED14) (2):
Soltu.DM.04G007640 Soltu.DM.01G036500

RNA biosynthesis > RNA polymerase II-dependent transcription > transcription co-activation > MEDIATOR complex > tail module > component *(MED2/MED29/MED32) (2):
Soltu.DM.08G024250 Soltu.DM.09G025130

RNA biosynthesis > RNA polymerase II-dependent transcription > transcription co-activation > MEDIATOR complex > tail module > component *(MED3/MED27) (1):
Soltu.DM.01G027410

RNA biosynthesis > RNA polymerase II-dependent transcription > transcription co-activation > MEDIATOR complex > tail module > component *(MED5/MED24/MED33) (3):
- Soltu.DM.01G023870
- Soltu.DM.06G000640
- Soltu.DM.09G019200

RNA biosynthesis > RNA polymerase II-dependent transcription > transcription co-activation > MEDIATOR complex > tail module > component *(MED15) (2):
- PGSC0003DMG403018444
- Soltu.DM.04G006060

RNA biosynthesis > RNA polymerase II-dependent transcription > transcription co-activation > MEDIATOR complex > tail module > component *(MED16) (1):
Soltu.DM.02G017910

RNA biosynthesis > RNA polymerase II-dependent transcription > transcription co-activation > MEDIATOR complex > tail module > component *(MED23) (3):
- Soltu.DM.10G019780
- Soltu.DM.10G019790
- Soltu.DM.10G019800
